Organism: Acinetobacter schindleri NIPH 900. Proteins placed by automatic annotation (unreviewed entries).

Sub-pathway: 2-hydroxy-3-oxobutyl phosphate from D-ribulose 5-phosphate
Step 1 of 1: 3,4-dihydroxy-2-butanone-4-phosphate synthase (EC 4.1.99.12). Genes: ribB (F965_01682, N8WLT0), ribB (F965_01374, N8Y1F4)
  D-ribulose 5-phosphate = (2S)-2-hydroxy-3-oxobutyl phosphate + formate + H(+) [RHEA:18457]

Sub-pathway: 5-amino-6-(D-ribitylamino)uracil from GTP
Step 1 of 4: GTP cyclohydrolase II (EC 3.5.4.25). Genes: ribA (F965_02668, N8XYI2)
  GTP + 4 H2O = 2,5-diamino-6-hydroxy-4-(5-phosphoribosylamino)-pyrimidine + formate + 2 phosphate + 3 H(+) [RHEA:23704]
Step 2 of 4: diaminohydroxyphosphoribosylaminopyrimidine deaminase (EC 3.5.4.26); 5-amino-6-(5-phosphoribosylamino)uracil reductase (EC 1.1.1.193). Genes: F965_02834 (N8XT94)
  2,5-diamino-6-hydroxy-4-(5-phosphoribosylamino)-pyrimidine + H2O + H(+) = 5-amino-6-(5-phospho-D-ribosylamino)uracil + NH4(+) [RHEA:21868]
  5-amino-6-(5-phospho-D-ribitylamino)uracil + NADP(+) = 5-amino-6-(5-phospho-D-ribosylamino)uracil + NADPH + H(+) [RHEA:17845]

Sub-pathway: riboflavin from 2-hydroxy-3-oxobutyl phosphate and 5-amino-6-(D-ribitylamino)uracil
Step 1 of 2: 6,7-dimethyl-8-ribityllumazine synthase (EC 2.5.1.78). Genes: ribH (F965_01373, N8WN11)
  (2S)-2-hydroxy-3-oxobutyl phosphate + 5-amino-6-(D-ribitylamino)uracil = 6,7-dimethyl-8-(1-D-ribityl)lumazine + phosphate + 2 H2O + H(+) [RHEA:26152]

Pathway: riboflavin biosynthesis (cofactor biosynthesis) in Acinetobacter schindleri NIPH 900.
